MapMan bin: Chromatin organisation > DNA methylation > RNA-directed DNA methylation (RdDM) pathway > non-canonical RdDM pathway
Species: Solanum lycopersicum
Database: MapMan bin assignment (MapMan store resource 539)
Identifier: 12.5.1.15
Parent bin: Chromatin organisation > DNA methylation > RNA-directed DNA methylation (RdDM) pathway
Child terms with annotated genes: Chromatin organisation > DNA methylation > RNA-directed DNA methylation (RdDM) pathway > non-canonical RdDM pathway > protein factor (NERD) (2); Chromatin organisation > DNA methylation > RNA-directed DNA methylation (RdDM) pathway > non-canonical RdDM pathway > siRNA-binding factor (AGO2) (3)

Chromatin organisation > DNA methylation > RNA-directed DNA methylation (RdDM) pathway > non-canonical RdDM pathway > protein factor (NERD) (2):
- LOC101248841 (zinc finger CCCH domain-containing protein 44)
- Solyc02g084520

Chromatin organisation > DNA methylation > RNA-directed DNA methylation (RdDM) pathway > non-canonical RdDM pathway > siRNA-binding factor (AGO2) (3):
- AGO3 (Argonaute 3)
- Solyc02g069270
- AGO2A (argonaute 2A)
